Organism: Phanerochaete carnosa HHB-10118-sp. Proteins placed by automatic annotation (unreviewed entries).

Sub-pathway: 2-dehydro-3-deoxy-D-gluconate from pectin
Step 1 of 5: pectinesterase (EC 3.1.1.11). Genes: PHACADRAFT_198942 (K5W1Y3)
  [(1->4)-alpha-D-galacturonosyl methyl ester](n) + n H2O = [(1->4)-alpha-D-galacturonosyl](n) + n methanol + n H(+) [RHEA:22380]

Not placed at a step:
Other members. Genes: PHACADRAFT_154301 (K5VT44)

Pathway: pectin degradation (glycan metabolism) in Phanerochaete carnosa HHB-10118-sp.
